Transcriptional Regulation by TP53

Organism: Schizosaccharomyces pombe
Source: Reactome R-SPO-3700989

Inferred computationally, by protein orthology, from the curated human pathway; names of forms and residue numbers follow that pathway's proteins.

References, PMID: 26122615, 19410540

Parent pathway: Generic Transcription Pathway
Sub-pathways:
- TP53 Regulates Transcription of Cell Cycle Genes
- TP53 Regulates Transcription of Cell Death Genes
- TP53 Regulates Metabolic Genes
- Regulation of TP53 Activity
- TP53 Regulates Transcription of DNA Repair Genes

Members (sub-pathways included) (86): SPAC6B12.03c, SPAP8A3.10, SPBC119.18, SPBC15C4.03, SPBC36.10, amk2, bet4, bit61, bye1, byr1, cbs2, cdc25, cdk9, cka1, ckb2, crk1, cyr1, eaf6, elc1, fcp1, its3, kin1, ksg1, lsc1, lsk1, mcs2, mst1, mst2, nto1, pch1, pgi1, pgr1, pin1, plo1, pmh1, png1, png2, pob3, pom1, pop3, ppk16, ppk25, ppk5, ppk9, ptb1, ptr8, rad15, rad24, rad25, rad3, rpb1, rpb10, rpb11, rpb2, rpb3, rpb4, rpb5, rpb6, rpb7, rpb8, rpb9, rpc10, sck1, sck2, sin1, skh1, spt16, spt4, spt5, ssl1, ssp2, ste20, tel1, tfb1, tfb2, tfb4, tfb5, tfg1, tfg2, tfs1, tor2, tpx1, tsc1, tsc2, wis1, zwf1